MapMan bin: RNA processing > RNA surveillance > mRNA deadenylation-dependent decay > mRNA deadenylation > CCR4-NOT complex > scaffold component NOT1
Species: Triticum turgidum
Database: MapMan bin assignment (PLAZA 5.0)
Identifier: 16.4.2.1.2.3
Parent bin: RNA processing > RNA surveillance > mRNA deadenylation-dependent decay > mRNA deadenylation > CCR4-NOT complex

Genes assigned to this bin (4):
TRITD5Av1G252620, TRITD1Bv1G130980, TRITD4Bv1G202660, TRITD1Av1G136970
